EMBL GEMs Streptococcus criceti HS 6: Histidine metabolism
Organism: Streptococcus criceti HS 6
9 reactions and 11 genes.
The model file names no subsystems; reactions are grouped by the subsystem or pathway that their identifiers have in BiGG, VMH, KEGG or MetaCyc, so a group may be only a fragment of its pathway.

- ATP + Alpha-D-Ribose 5-phosphate <=> AMP + H+ + 5-Phospho-alpha-D-ribose 1-diphosphate in the cytosol. Phosphoribosylpyrophosphate synthetase (EC 2.7.6.1), encoded by WP_004226341.1 or WP_004227930.1.
- ATP + 5-Phospho-alpha-D-ribose 1-diphosphate => Diphosphate + 1-(5-Phosphoribosyl)-ATP in the cytosol. ATP phosphoribosyltransferase (EC 2.4.2.17), encoded by WP_004228183.1.
- H2O + 1-(5-Phosphoribosyl)-ATP => H+ + Diphosphate + 1-(5-Phosphoribosyl)-AMP in the cytosol. Phosphoribosyl-ATP pyrophosphatase (EC 3.6.1.31), encoded by WP_004226557.1.
- H2O + 1-(5-Phosphoribosyl)-AMP => 1-(5-Phosphoribosyl)-5-[(5-phosphoribosylamino)methylideneamino]imidazole-4-carboxamide in the cytosol. Phosphoribosyl-AMP cyclohydrolase (EC 3.5.4.19), encoded by WP_004227281.1.
- 1-(5-Phosphoribosyl)-5-[(5-phosphoribosylamino)methylideneamino]imidazole-4-carboxamide <=> 5-[(5-phospho-1-deoxyribulos-1-ylamino)methylideneamino]-1-(5-phosphoribosyl)imidazole-4-carboxamide in the cytosol. 1-(5-phosphoribosyl)-5-[(5-phosphoribosylamino)methylideneamino)imidazole-4-carboxamide isomerase (EC 5.3.1.16), encoded by WP_004229820.1.
- L-Glutamine + 5-[(5-phospho-1-deoxyribulos-1-ylamino)methylideneamino]-1-(5-phosphoribosyl)imidazole-4-carboxamide => 5-Amino-1-(5-Phospho-D-ribosyl)imidazole-4-carboxamide + D-erythro-1-(Imidazol-4-yl)glycerol 3-phosphate + L-Glutamate + H+ in the cytosol. Imidazole-glycerol-3-phosphate synthase (EC 4.1.3.-), encoded by WP_004228826.1 or (WP_004227536.1 and WP_004228826.1).
- L-Glutamate + 3-(Imidazol-4-yl)-2-oxopropyl phosphate => 2-Oxoglutarate + L-Histidinol phosphate in the cytosol. Histidinol-phosphate transaminase (EC 2.6.1.9), encoded by WP_004228861.1.
- H2O + L-Histidinol phosphate => L-Histidinol + Phosphate in the cytosol. Histidinol-phosphatase (EC 3.1.3.15), encoded by WP_004225130.1.
- H2O + L-Histidinol + 2 NAD+ => 3 H+ + L-Histidine + 2 NADH in the cytosol. Histidinol dehydrogenase (EC 1.1.1.23), encoded by WP_004226396.1.